# Ct45a9
Organism: Rattus norvegicus (translated from human by orthology)
Identifier: M0RCK4

Regulation collected from pathway and interaction resources:
Binding partners, no direction known: A0A8I5ZLP2 [HuRI, IntAct; PMID 21516116, 25416956]